Peptidyl-diphthamide biosynthesis in Strongyloides venezuelensis

Class: Protein modification. Proteins placed by automatic annotation (unreviewed entries).

Member: diphthine--ammonia ligase (EC 6.3.1.14). Genes: A0A0K0G171
  diphthine-[translation elongation factor 2] + NH4(+) + ATP = diphthamide-[translation elongation factor 2] + AMP + diphosphate + H(+) [RHEA:19753]
Member: 2-(3-amino-3-carboxypropyl)histidine synthase (EC 2.5.1.108). Genes: A0A0K0G3T9
  L-histidyl-[translation elongation factor 2] + S-adenosyl-L-methionine = 2-[(3S)-amino-3-carboxypropyl]-L-histidyl-[translation elongation factor 2] + S-methyl-5'-thioadenosine + H(+) [RHEA:36783]
Member: diphthine methyl ester synthase (EC 2.1.1.314). Genes: A0A0K0FKP4
  2-[(3S)-amino-3-carboxypropyl]-L-histidyl-[translation elongation factor 2] + 4 S-adenosyl-L-methionine = diphthine methyl ester-[translation elongation factor 2] + 4 S-adenosyl-L-homocysteine + 3 H(+) [RHEA:42652]
